# Pyruvate metabolism - Bartonella henselae Houston-1
KEGG pathway bhe00620
Organism: Bartonella henselae Houston-1 (Prokaryotes > Bacteria > Alphaproteobacteria > Bartonella)
The steps and any description are KEGG's general ones. This genome's genes are matched to them by orthology.
Class: Metabolism > Carbohydrate metabolism

Pyruvate oxidation, pyruvate => acetyl-CoA (module M00307, complete in this genome)
Step 1: Pyruvate + Thiamin diphosphate => 2-(alpha-Hydroxyethyl)thiamine diphosphate. Pyruvate + Thiamin diphosphate <=> 2-(alpha-Hydroxyethyl)thiamine diphosphate + CO2 (R00014, EC 1.2.4.1). Catalysed by pyruvate dehydrogenase E1 component subunit alpha: pdhA (BH05750); pyruvate dehydrogenase E1 component subunit beta: pdhB (BH05760).
Step 2: 2-(alpha-Hydroxyethyl)thiamine diphosphate + Enzyme N6-(lipoyl)lysine <=> [Dihydrolipoyllysine-residue acetyltransferase] S-acetyldihydrolipoyllysine + Thiamin diphosphate (R03270, EC 1.2.4.1). Catalysed by pyruvate dehydrogenase E1 component subunit alpha: pdhA; pyruvate dehydrogenase E1 component subunit beta: pdhB.
Step 3: [Dihydrolipoyllysine-residue acetyltransferase] S-acetyldihydrolipoyllysine <=> Acetyl-CoA + Enzyme N6-(dihydrolipoyl)lysine. Acetyl-CoA + Enzyme N6-(dihydrolipoyl)lysine <=> CoA + [Dihydrolipoyllysine-residue acetyltransferase] S-acetyldihydrolipoyllysine (R02569, EC 2.3.1.12). Catalysed by pyruvate dehydrogenase E2 component (dihydrolipoyllysine-residue acetyltransferase): pdhC (BH05770).
- Alternative to steps 1-3: Pyruvate => Acetyl-CoA. Pyruvate + CoA + NAD+ <=> Acetyl-CoA + CO2 + NADH + H+ (R00209, EC 1.2.1.104). Catalysed by pyruvate dehydrogenase E1 component subunit alpha: pdhA; pyruvate dehydrogenase E1 component subunit beta: pdhB; dihydrolipoyl dehydrogenase: pdhD1 (BH05780), pdhD2 (BH16520); pyruvate dehydrogenase E2 component (dihydrolipoyllysine-residue acetyltransferase): pdhC.
Step 4: Enzyme N6-(dihydrolipoyl)lysine <=> Enzyme N6-(lipoyl)lysine. Enzyme N6-(dihydrolipoyl)lysine + NAD+ <=> Enzyme N6-(lipoyl)lysine + NADH + H+ (R07618, EC 1.8.1.4). Catalysed by dihydrolipoyl dehydrogenase: pdhD1, pdhD2.

CAM (Crassulacean acid metabolism), light (module M00169, complete in this genome)
Step 1: (S)-Malate <=> Pyruvate + CO2. (S)-Malate + NADP+ <=> Pyruvate + CO2 + NADPH + H+ (R00216, EC 1.1.1.40). Catalysed by malate dehydrogenase (oxaloacetate-decarboxylating)(NADP+): maeB (BH01010), BH07470.
Step 2: Pyruvate <=> Phosphoenolpyruvate. ATP + Pyruvate + Orthophosphate <=> AMP + Phosphoenolpyruvate + Diphosphate (R00206, EC 2.7.9.1). Catalysed by pyruvate, orthophosphate dikinase: ppdK (BH04570).

Further reactions
- Oxaloacetate <=> (S)-Malate. (S)-Malate + NAD+ <=> Oxaloacetate + NADH + H+ (R00342, EC 1.1.1.37). Catalysed by malate dehydrogenase: mdh (BH16570).
- Phosphoenolpyruvate => Pyruvate. ATP + Pyruvate <=> ADP + Phosphoenolpyruvate (R00200, EC 2.7.1.40). Catalysed by pyruvate kinase: pykA (BH15120).
- Acetate <=> Acetyl adenylate. ATP + Acetate <=> Diphosphate + Acetyl adenylate (R00316, EC 6.2.1.1). Catalysed by acetyl-CoA synthetase: acs (BH15410).
- Acetyl adenylate <=> Acetyl-CoA. Acetyl adenylate + CoA <=> AMP + Acetyl-CoA (R00236, EC 6.2.1.1). Catalysed by acetyl-CoA synthetase: acs.
- Acetyl-CoA => Malonyl-CoA. ATP + Acetyl-CoA + HCO3- <=> ADP + Orthophosphate + Malonyl-CoA (R00742, EC 6.4.1.2). Catalysed by acetyl-CoA carboxylase, biotin carboxylase subunit: accC (BH08050); acetyl-CoA carboxylase carboxyl transferase subunit alpha: accA (BH16340); acetyl-CoA carboxylase carboxyl transferase subunit beta: accD (BH00340); acetyl-CoA carboxylase biotin carboxyl carrier protein: accB (BH08060).
- Phosphoenolpyruvate => Pyruvate. Nucleoside triphosphate + Pyruvate <=> NDP + Phosphoenolpyruvate (R02320, EC 2.7.1.40). Catalysed by pyruvate kinase: pykA.
- (S)-Malate <=> Fumarate. (S)-Malate <=> Fumarate + H2O (R01082, EC 4.2.1.2). Catalysed by fumarate hydratase, class II: fumC (BH13550).
- (S)-Lactate => Pyruvate. (S)-Lactate + 2 Ferricytochrome c <=> Pyruvate + 2 Ferrocytochrome c + 2 H+ (R00196, EC 1.1.2.3). Catalysed by L-lactate dehydrogenase (cytochrome): lldD (BH02710).
- Acetaldehyde <=> Acetate. Acetaldehyde + NAD+ + H2O <=> Acetate + NADH + H+ (R00710, EC 1.2.1.3). Catalysed by aldehyde dehydrogenase (NAD+): aldA (BH03830).
- (R)-S-Lactoylglutathione => (R)-Lactate. (R)-S-Lactoylglutathione + H2O <=> Glutathione + (R)-Lactate (R01736, EC 3.1.2.6). Catalysed by hydroxyacylglutathione hydrolase: gloB (BH16640), BH11740.

Modules complete in this genome
- Pyruvate oxidation, pyruvate => acetyl-CoA (M00307)
- CAM (Crassulacean acid metabolism), light (M00169)
